Organism: Petunia axillaris
Source: MapMan bin assignment (PLAZA 5.0)

Genes assigned to this bin (4):
Peaxi162Scf00391g00319, Peaxi162Scf01174g00118, Peaxi162Scf00039g00199, Peaxi162Scf00268g00911

MapMan bin: Nutrient uptake > nitrogen assimilation > systemic nitrogen signalling > CEP-receptor kinase (CEPR)
Identifier: 25.1.1.2
Parent bin: Nutrient uptake > nitrogen assimilation > systemic nitrogen signalling
